DUMP biosynthesis in Clostridium acetireducens DSM 10703

Class: Pyrimidine metabolism. Proteins placed by automatic annotation (unreviewed entries).

Sub-pathway: dUMP from dCTP (dUTP route)
Step 2 of 2: dUTP diphosphatase (EC 3.6.1.23). Genes: dut (CLOACE_06250, A0A1E8F100)
  dUTP + H2O = dUMP + diphosphate + H(+) [RHEA:10248]
